L-lysine biosynthesis via AAA pathway in Tritonibacter horizontis

Class: Amino-acid biosynthesis. Proteins placed by automatic annotation (unreviewed entries).

Sub-pathway: L-lysine from L-alpha-aminoadipate (fungal route)
Step 3 of 3: saccharopine dehydrogenase (NAD(+), L-lysine-forming) (EC 1.5.1.7). Genes: TRIHO_22600 (A0A132BWP2)
  L-saccharopine + NAD(+) + H2O = L-lysine + 2-oxoglutarate + NADH + H(+) [RHEA:12440]
